Hydrogen sulfide biosynthesis in Nonomuraea jabiensis

Class: Sulfur metabolism. Proteins placed by automatic annotation (unreviewed entries).

Sub-pathway: sulfite from sulfate
Step 1 of 3: sulfate adenylyltransferase (EC 2.7.7.4). Genes: cysN (HD596_001596, A0A7W9G0B6)
  sulfate + ATP + H(+) = adenosine 5'-phosphosulfate + diphosphate [RHEA:18133]
Step 1 of 3: sulfate adenylyltransferase (EC 2.7.7.4); adenylyl-sulfate kinase (EC 2.7.1.25). Genes: cysC (HD596_006984, A0A7W9GAJ7)
  sulfate + ATP + H(+) = adenosine 5'-phosphosulfate + diphosphate [RHEA:18133]
  adenosine 5'-phosphosulfate + ATP = 3'-phosphoadenylyl sulfate + ADP + H(+) [RHEA:24152]
Step 2 of 3: adenylyl-sulfate kinase (EC 2.7.1.25). Genes: cysC (HD596_001584, A0A7W9G0A0)
  adenosine 5'-phosphosulfate + ATP = 3'-phosphoadenylyl sulfate + ADP + H(+) [RHEA:24152]
